Organism: Zea mays

Inferred computationally, by protein orthology, from the curated rice pathway; names of forms and residue numbers follow that pathway's proteins.

Steps (the source gives no order):

(1) Expression of ARF1
Outputs: LOC100857063
Location: nucleoplasm

(2) Expression of MKK4
Outputs: Homologues of MKK4
Location: nucleoplasm
Where:
  Homologues of MKK4 = any of LOC109946070, LOC100281486

(3) Expression of MKK5
Outputs: LOC100383746
Location: mitochondrial matrix

(4) Expression of MPK3
Outputs: Homologues of MPK3
Location: nucleoplasm
Where:
  Homologues of MPK3 = any of LOC100272353, LOC103639280

(5) Expression of MPK6
Outputs: Homologues of MPK6
Location: nucleoplasm
Activated by: IAA
Negative regulators: Homologues of ERF2
Where:
  Homologues of MPK6 = any of LOC541618, MPK6-1
  IAA = indole-3-acetic acid
  Homologues of ERF2 = any of LOC103637985, LOC100285966

Genes (10): LOC100272353, LOC100281486, LOC100285966, LOC100383746, LOC100857063, LOC103637985, LOC103639280, LOC109946070, LOC541618, MPK6-1

Pathway: Root elongation
Plant Reactome R-ZMA-9675508

Parent pathway: Root structure development